Pyruvate metabolism - Pedobacter paludisoli MW01-1-1
KEGG pathway pedm00620
Organism: Pedobacter paludisoli MW01-1-1 (Prokaryotes > Bacteria > Bacteroidota > Sphingobacteriales)
Derived from the reference map by orthology, which does not show that the pathway is active here.
Only part of this genome's gene assignments is listed here.
Class: Metabolism > Carbohydrate metabolism

Reactions
  Pyruvate + Thiamin diphosphate => 2-(alpha-Hydroxyethyl)thiamine diphosphate. Pyruvate + Thiamin diphosphate <=> 2-(alpha-Hydroxyethyl)thiamine diphosphate + CO2 (R00014, EC 1.2.4.1). Catalysed by pyruvate dehydrogenase E1 component subunit beta: ACJVDK_15750.
  2-(alpha-Hydroxyethyl)thiamine diphosphate + Enzyme N6-(lipoyl)lysine <=> [Dihydrolipoyllysine-residue acetyltransferase] S-acetyldihydrolipoyllysine + Thiamin diphosphate (R03270, EC 1.2.4.1). Catalysed by pyruvate dehydrogenase E1 component subunit beta: ACJVDK_15750.
  Enzyme N6-(dihydrolipoyl)lysine <=> Enzyme N6-(lipoyl)lysine. Enzyme N6-(dihydrolipoyl)lysine + NAD+ <=> Enzyme N6-(lipoyl)lysine + NADH + H+ (R07618, EC 1.8.1.4). Catalysed by dihydrolipoyl dehydrogenase: lpdA (ACJVDK_02085), lpdA (ACJVDK_10420).
  Phosphoenolpyruvate => Pyruvate. ATP + Pyruvate <=> ADP + Phosphoenolpyruvate (R00200, EC 2.7.1.40). Catalysed by pyruvate kinase: pyk (ACJVDK_15805).
  Acetate <=> Acetyl adenylate. ATP + Acetate <=> Diphosphate + Acetyl adenylate (R00316, EC 6.2.1.1). Catalysed by acetyl-CoA synthetase: acs (ACJVDK_09695).
  Acetyl adenylate <=> Acetyl-CoA. Acetyl adenylate + CoA <=> AMP + Acetyl-CoA (R00236, EC 6.2.1.1). Catalysed by acetyl-CoA synthetase: acs.
  Acetyl-CoA => Malonyl-CoA. ATP + Acetyl-CoA + HCO3- <=> ADP + Orthophosphate + Malonyl-CoA (R00742, EC 6.4.1.2). Catalysed by acetyl-CoA carboxylase, biotin carboxylase subunit: accC (ACJVDK_16120); acetyl-CoA carboxylase carboxyl transferase subunit beta: accD (ACJVDK_07610).
  Phosphoenolpyruvate => Pyruvate. Nucleoside triphosphate + Pyruvate <=> NDP + Phosphoenolpyruvate (R02320, EC 2.7.1.40). Catalysed by pyruvate kinase: pyk.
  (S)-Malate <=> Fumarate. (S)-Malate <=> Fumarate + H2O (R01082, EC 4.2.1.2). Catalysed by fumarate hydratase, class II: fumC (ACJVDK_12685).
